A KEGG organism pathway
Organism: Erythrobacter neustonensis (Prokaryotes > Bacteria > Alphaproteobacteria > Erythrobacter)
Derived from the reference map by orthology, which does not show that the pathway is active here.

[Reactions]
* Dolichyl phosphate D-mannose + [Protein]-L-serine <=> Dolichyl phosphate + G13027 (R07620, EC 2.4.1.109). Catalysed by dolichyl-phosphate-mannose-protein mannosyltransferase: A9D12_13960.

The pathway described above: Other types of O-glycan biosynthesis - Erythrobacter neustonensis
KEGG pathway pns00514
Class: Metabolism > Glycan biosynthesis and metabolism
